Pathway: O-Antigen nucleotide sugar biosynthesis - Paenibacillus thiaminolyticus
KEGG pathway pthi00541
Organism: Paenibacillus thiaminolyticus (Prokaryotes > Bacteria > Bacilli > Paenibacillus)
Projected from a reference pathway through KEGG orthologs, so not all of it need apply to this organism.
Class: Metabolism > Glycan biosynthesis and metabolism

The O-antigen is a repetitive glycan polymer with a repeat unit of two to six sugar residues, and comprises the outermost and immunogenic domain of the lipopolysaccharide (map00540). Most of the sugar residues are derived from nucleotide sugars and the genes for their biosynthesis seem to be well conserved among Gram-negative bacterial species. They include UDP-sugars synthesized from Glc-1P via UDP-Glc or from GlcNAc-1P via UDP-GlcNAc, GDP-sugars synthesized from Fru-6P via GDP-Man, and dTDP-sugars and CDP-sugars synthesized from Glc-1P via dTDP-Glc and CDP-Glc, respectively. CMP-sugars are also synthesized from UDP-GlcNAc. The O-antigen nucleotide sugar biosynthesis genes often form gene clusters with glycosyltransferase genes and other processing genes such as for translocation and polymerization.

[dTDP-L-Rha biosynthesis, Glc-1P => dTDP-L-Rha (module M00793, complete in this genome)]
(1) D-Glucose 1-phosphate => dTDP-glucose. dTTP + D-Glucose 1-phosphate <=> Diphosphate + dTDP-glucose (R02328, EC 2.7.7.24). Catalysed by glucose-1-phosphate thymidylyltransferase: NDS46_07215, NDS46_26945, NDS46_19860.
(2) dTDP-glucose => dTDP-4-oxo-6-deoxy-D-glucose. dTDP-glucose <=> dTDP-4-oxo-6-deoxy-D-glucose + H2O (R06513, EC 4.2.1.46). Catalysed by dTDP-glucose 4,6-dehydratase: rfbB (NDS46_07220), rfbB (NDS46_26935).
(3) dTDP-4-oxo-6-deoxy-D-glucose <=> dTDP-4-dehydro-beta-L-rhamnose (R06514, EC 5.1.3.13). Catalysed by dTDP-4-dehydrorhamnose 3,5-epimerase: rfbC (NDS46_25025), rfbC (NDS46_26940).
(4) dTDP-4-dehydro-beta-L-rhamnose => dTDP-L-rhamnose. dTDP-L-rhamnose + NADP+ <=> dTDP-4-dehydro-beta-L-rhamnose + NADPH + H+ (R02777, EC 1.1.1.133). Catalysed by dTDP-4-dehydrorhamnose reductase: rfbD (NDS46_25020), rfbD (NDS46_26930).

[CDP-Abe biosynthesis, Glc-1P => CDP-Abe (module M01030, partly present)]
(1) D-Glucose 1-phosphate <=> CDP-glucose. CTP + D-Glucose 1-phosphate <=> Diphosphate + CDP-glucose (R00956, EC 2.7.7.33). Catalysed by glucose-1-phosphate cytidylyltransferase: rfbF (NDS46_14725).
(2) CDP-glucose => CDP-4-dehydro-6-deoxy-D-glucose. CDP-glucose <=> CDP-4-dehydro-6-deoxy-D-glucose + H2O (R02426, EC 4.2.1.45). Catalysed by CDP-glucose 4,6-dehydratase: rfbG (NDS46_14730).
(3) CDP-4-dehydro-6-deoxy-D-glucose => CDP-4-dehydro-3,6-dideoxy-D-glucose. CDP-4-dehydro-3,6-dideoxy-D-glucose + NAD+ + H2O <=> CDP-4-dehydro-6-deoxy-D-glucose + NADH + H+ (R03391, EC 1.17.1.1). Catalysed by CDP-4-dehydro-6-deoxyglucose reductase, E1: rfbH (NDS46_14720). Alternatively: CDP-4-dehydro-3,6-dideoxy-D-glucose + NADP+ + H2O <=> CDP-4-dehydro-6-deoxy-D-glucose + NADPH + H+ (R03392, EC 1.17.1.1). Catalysed by CDP-4-dehydro-6-deoxyglucose reductase, E1: rfbH.
(4) CDP-4-dehydro-3,6-dideoxy-D-glucose => CDP-abequose. Reaction R08711. No gene is listed for this step.

[GDP-D-Rha biosynthesis, GDP-Man => GDP-D-Rha (module M01018, partly present)]
(1) GDP-mannose => GDP-4-dehydro-6-deoxy-D-mannose. Reaction R00888. No gene is listed for this step.
(2) GDP-4-dehydro-6-deoxy-D-mannose => GDP-6-deoxy-D-mannose. GDP-6-deoxy-D-mannose + NAD+ <=> GDP-4-dehydro-6-deoxy-D-mannose + NADH + H+ (R03397, EC 1.1.1.281). Catalysed by GDP-4-dehydro-6-deoxy-D-mannose reductase: NDS46_22630. Alternatively: GDP-6-deoxy-D-mannose + NADP+ <=> GDP-4-dehydro-6-deoxy-D-mannose + NADPH + H+ (R03399, EC 1.1.1.281). Catalysed by GDP-4-dehydro-6-deoxy-D-mannose reductase: NDS46_22630.

[Further reactions]
- UDP-N-acetyl-alpha-D-glucosamine => UDP-2-acetamido-2,6-dideoxy-beta-L-arabino-hexos-4-ulose. UDP-N-acetyl-alpha-D-glucosamine <=> UDP-2-acetamido-2,6-dideoxy-beta-L-arabino-hexos-4-ulose + H2O (R09697, EC 4.2.1.115). Catalysed by UDP-N-acetylglucosamine 4,6-dehydratase: NDS46_14480.
- UDP-N-acetyl-alpha-D-glucosamine => UDP-2-acetamido-4-dehydro-2,6-dideoxyglucose. UDP-N-acetyl-alpha-D-glucosamine <=> UDP-2-acetamido-4-dehydro-2,6-dideoxyglucose + H2O (R10266, EC 4.2.1.135). Catalysed by UDP-N-acetylglucosamine 4,6-dehydratase: NDS46_01925.
- UDP-glucose => UDP-glucuronate. UDP-glucose + H2O + 2 NAD+ <=> UDP-glucuronate + 2 NADH + 2 H+ (R00286, EC 1.1.1.22). Catalysed by UDPglucose 6-dehydrogenase: NDS46_19855.
- UDP-N-acetyl-alpha-D-glucosamine => UDP-N-acetyl-2-amino-2-deoxy-D-glucuronate. UDP-N-acetyl-alpha-D-glucosamine + 2 NAD+ + H2O <=> UDP-N-acetyl-2-amino-2-deoxy-D-glucuronate + 2 NADH + 2 H+ (R00421, EC 1.1.1.136). Catalysed by UDP-N-acetyl-D-glucosamine dehydrogenase: NDS46_03070.
- GDP-4-dehydro-6-deoxy-D-mannose => GDP-4-amino-4,6-dideoxy-alpha-D-mannose. GDP-4-amino-4,6-dideoxy-alpha-D-mannose + 2-Oxoglutarate <=> GDP-4-dehydro-6-deoxy-D-mannose + L-Glutamate (R10460, EC 2.6.1.102). Catalysed by perosamine synthetase: NDS46_22785.
- UDP-N-acetyl-alpha-D-glucosamine <=> UDP-N-acetyl-D-mannosamine (R00420, EC 5.1.3.14). Catalysed by UDP-N-acetylglucosamine 2-epimerase (non-hydrolysing): wecB (NDS46_27675).
- D-Mannose 1-phosphate <=> GDP-mannose. GTP + D-Mannose 1-phosphate <=> Diphosphate + GDP-mannose (R00885, EC 2.7.7.13). Catalysed by mannose-1-phosphate guanylyltransferase: NDS46_22825.
- D-Glucose 1-phosphate <=> UDP-glucose. UTP + D-Glucose 1-phosphate <=> Diphosphate + UDP-glucose (R00289, EC 2.7.7.9). Catalysed by UTP--glucose-1-phosphate uridylyltransferase: galU (NDS46_01930), galU (NDS46_27010).
- N-Acetyl-alpha-D-glucosamine 1-phosphate => UDP-N-acetyl-alpha-D-glucosamine. UTP + N-Acetyl-alpha-D-glucosamine 1-phosphate <=> Diphosphate + UDP-N-acetyl-alpha-D-glucosamine (R00416, EC 2.7.7.23). Catalysed by bifunctional UDP-N-acetylglucosamine pyrophosphorylase / glucosamine-1-phosphate N-acetyltransferase: glmU (NDS46_00185).

[Other genes on the map]
- galE (NDS46_02000): UDP-glucose 4-epimerase GalE [K01784; EC 5.1.3.2]
- galE (NDS46_08340): UDP-glucose 4-epimerase GalE [K01784; EC 5.1.3.2]
- NDS46_23060: class I mannose-6-phosphate isomerase [K01809; EC 5.3.1.8]

[Compounds on the reference map, across all species]
UDP-glucose; UDP-N-acetyl-alpha-D-glucosamine; UDP-alpha-D-galactose; D-Fructose 6-phosphate; GDP-mannose; D-Glucose 1-phosphate; CMP-N-acetylneuraminate; UDP-glucuronate; UDP-N-acetyl-D-galactosamine; N-Acetylneuraminate; D-Mannose 6-phosphate; GDP-L-fucose; CDP-glucose; UDP-D-galacturonate; D-Mannose 1-phosphate; N-Acetyl-D-mannosamine; dTDP-4-dehydro-beta-L-rhamnose; dTDP-glucose; UDP-N-acetyl-D-mannosamine; CDP-4-dehydro-6-deoxy-D-glucose; GDP-4-dehydro-6-deoxy-D-mannose; CDP-abequose; UDP-L-iduronate; GDP-6-deoxy-D-talose; GDP-6-deoxy-D-mannose; dTDP-6-deoxy-beta-L-talose; dTDP-L-rhamnose; CDP-3,6-dideoxy-D-glucose; CDP-3,6-dideoxy-D-mannose; UDP-alpha-D-galactofuranose; dTDP-4-amino-4,6-dideoxy-D-glucose; CDP-4-dehydro-3,6-dideoxy-D-glucose; dTDP-4-amino-4,6-dideoxy-D-galactose; N-Acetyl-alpha-D-glucosamine 1-phosphate; UDP-N-acetyl-2-amino-2-deoxy-D-glucuronate; UDP-2-acetamido-4-dehydro-2,6-dideoxyglucose; UDP-2-acetamido-4-amino-2,4,6-trideoxy-alpha-D-glucose; dTDP-4-acetamido-4,6-dideoxy-D-glucose; UDP-N-acetyl-D-mannosaminouronate; dTDP-D-fucose; dTDP-4-oxo-6-deoxy-D-glucose; dTDP-3-oxo-6-deoxy-D-glucose; dTDP-3-amino-3,6-dideoxy-D-glucose; UDP-N-acetyl-D-galactosaminuronic acid; CDP-4-dehydro-3,6-dideoxy-D-glucose epimer; CDP-ascarylose; UDP-2,3-diacetamido-2,3-dideoxy-alpha-D-glucuronate; UDP-2,3-diacetamido-2,3-dideoxy-alpha-D-mannuronate; UDP-2-acetamido-2,6-dideoxy-beta-L-arabino-hexos-4-ulose; dTDP-3-amino-3,6-dideoxy-alpha-D-galactopyranose; dTDP-3-dehydro-6-deoxy-alpha-D-galactopyranose; UDP-4-amino-4,6-dideoxy-N-acetyl-beta-L-altrosamine; UDP-2,4-bis(acetamido)-2,4,6-trideoxy-beta-L-altropyranose; 2,4-Bis(acetamido)-2,4,6-trideoxy-beta-L-altropyranose; Pseudaminic acid; CMP-pseudaminic acid; dTDP-3-acetamido-3,6-dideoxy-alpha-D-galactopyranose; UDP-2-acetamido-3-amino-2,3-dideoxy-alpha-D-glucuronate; UDP-2-acetamido-2-deoxy-alpha-D-ribo-hex-3-uluronate; dTDP-4-acetamido-4,6-dideoxy-alpha-D-galactose; GDP-4-dehydro-3,6-dideoxy-alpha-D-mannose; GDP-beta-L-colitose; GDP-4-amino-4,6-dideoxy-alpha-D-mannose; GDP-4-acetamido-4,6-dideoxy-alpha-D-mannose; dTDP-alpha-D-fucofuranose; UDP-2-acetamido-2,6-dideoxy-beta-L-talose; UDP-2-acetamido-2,6-dideoxy-beta-L-lyxo-4-hexulose; UDP-N-acetyl-beta-L-fucosamine; UDP-2-acetamido-2-deoxy-alpha-D-galacturonamide; UDP-2,3-dideoxy-2-acetamido-3-acetamidino-alpha-D-mannuronic acid; UDP-2-acetamido-4-(D-alanylamino)-2,4,6-trideoxy-alpha-D-glucopyranose; UDP-2-acetamido-4-(D-alanylamino)-2,4,6-trideoxy-alpha-D-mannopyranose; 2-Acetamido-4-(D-alanylamino)-2,4,6-trideoxy-D-mannopyranose; 5-N-Acetyl-7-N-(D-alanyl)-legionaminic acid; CMP-5-N-acetyl-7-N-(D-alanyl)-legionaminic acid; UDP-2,4-diacetamido-2,4,6-trideoxy-beta-L-idose; UDP-2,4-diacetamido-2,4,6-trideoxy-beta-L-gulose; 2,4-Diacetamido-2,4,6-trideoxy-beta-L-gulose; 5,7-Diacetamido-3,5,7,9-tetradeoxy-L-glycero-D-galacto-non-2-ulosonic acid; CMP-5,7-diacetamido-3,5,7,9-tetradeoxy-L-glycero-D-galacto-non-2-ulosonic acid; dTDP-3-acetamido-3,6-dideoxy-alpha-D-glucose; UDP-2-acetamido-2,6-dideoxy-beta-L-mannose; UDP-2-acetamido-2,6-dideoxy-beta-L-glucose; UDP-2-acetamido-2,6-dideoxy-alpha-D-galactose; UDP-2-acetamido-2,6-dideoxy-alpha-D-glucose; UDP-2,6-dideoxy-2-acetamidino-beta-L-galactose; UDP-4-amino-4,6-dideoxy-N-acetyl-beta-L-idosamine; GDP-N-formyl-alpha-D-perosamine; UDP-2-acetamido-4-amino-2,4,6-trideoxy-D-galactose; UDP-2-acetamido-2-deoxy-L-altruronic acid

[Modules complete in this genome]
- dTDP-L-Rha biosynthesis, Glc-1P => dTDP-L-Rha (M00793)

[Related pathways]
- Amino sugar and nucleotide sugar metabolism
